A KEGG organism pathway
Organism: Neorickettsia risticii (Prokaryotes > Bacteria > Alphaproteobacteria > Neorickettsia)
Projected from a reference pathway through KEGG orthologs, so not all of it need apply to this organism.

## Reaction sequence 1
Step 1: D-Fructose 6-phosphate + D-Glyceraldehyde 3-phosphate <=> D-Erythrose 4-phosphate + D-Xylulose 5-phosphate (R01067, EC 2.2.1.1). Catalysed by transketolase: tkt (NRI_0682).
Step 2: D-Erythrose 4-phosphate + D-Fructose 6-phosphate <=> Sedoheptulose 7-phosphate + D-Glyceraldehyde 3-phosphate. Sedoheptulose 7-phosphate + D-Glyceraldehyde 3-phosphate <=> D-Erythrose 4-phosphate + D-Fructose 6-phosphate (R08575, EC 2.2.1.2). Catalysed by transaldolase: NRI_0733.
Step 3: Sedoheptulose 7-phosphate + D-Glyceraldehyde 3-phosphate <=> D-Ribose 5-phosphate + D-Xylulose 5-phosphate (R01641, EC 2.2.1.1). Catalysed by transketolase: tkt.
Step 4: D-Xylulose 5-phosphate <=> D-Ribulose 5-phosphate. D-Ribulose 5-phosphate <=> D-Xylulose 5-phosphate (R01529, EC 5.1.3.1). Catalysed by ribulose-phosphate 3-epimerase: rpe (NRI_0329).
Step 5: D-Ribulose 5-phosphate <=> D-Ribose 5-phosphate. D-Ribose 5-phosphate <=> D-Ribulose 5-phosphate (R01056, EC 5.3.1.6). Catalysed by ribose 5-phosphate isomerase B: rpiB (NRI_0209).

## Further reactions
- D-Fructose 1,6-bisphosphate <=> D-Glyceraldehyde 3-phosphate. D-Fructose 1,6-bisphosphate <=> Glycerone phosphate + D-Glyceraldehyde 3-phosphate (R01068, EC 4.1.2.13). Catalysed by fructose-bisphosphate aldolase, class I: NRI_0142.
- D-Ribose 5-phosphate <=> 5-Phospho-alpha-D-ribose 1-diphosphate. ATP + D-Ribose 5-phosphate <=> AMP + 5-Phospho-alpha-D-ribose 1-diphosphate (R01049, EC 2.7.6.1). Catalysed by ribose-phosphate pyrophosphokinase: NRI_0782.
- D-Fructose 1,6-bisphosphate => D-Fructose 6-phosphate. D-Fructose 1,6-bisphosphate + H2O <=> D-Fructose 6-phosphate + Orthophosphate (R00762, EC 3.1.3.11). Catalysed by fructose-1,6-bisphosphatase II / sedoheptulose-1,7-bisphosphatase: glpX (NRI_0568).

## Compounds on the reference map, across all species
Pyruvate; D-Glucose; D-Fructose 6-phosphate; D-Ribose 5-phosphate; D-Glyceraldehyde 3-phosphate; 5-Phospho-alpha-D-ribose 1-diphosphate; D-Ribose; 3-Phospho-D-glycerate; D-Glucono-1,5-lactone; D-Ribulose 5-phosphate; 2-Dehydro-3-deoxy-D-gluconate; beta-D-Glucose; D-Xylulose 5-phosphate; D-Gluconic acid; D-Glycerate; D-Erythrose 4-phosphate; 6-Phospho-D-gluconate; D-Fructose 1,6-bisphosphate; D-Glyceraldehyde; alpha-D-Ribose 1-phosphate; 2-Phospho-D-glycerate; alpha-D-Glucose 6-phosphate; 2-Deoxy-D-ribose 1-phosphate; 2-Deoxy-D-ribose 5-phosphate; D-Ribose 1,5-bisphosphate; beta-D-Glucose 6-phosphate; D-Ribulose 1,5-bisphosphate; 6-Phospho-2-dehydro-D-gluconate; D-Glucono-1,5-lactone 6-phosphate; Deoxyribose; Sedoheptulose; 2-Amino-2-deoxy-D-gluconate; 2-Dehydro-3-deoxy-6-phospho-D-gluconate; Sedoheptulose 7-phosphate; D-arabino-Hex-3-ulose 6-phosphate; 2-Keto-D-gluconic acid; D-Glucosaminate-6-phosphate

Name of this pathway: Pentose phosphate pathway - Neorickettsia risticii
KEGG pathway nri00030
Class: Metabolism > Carbohydrate metabolism

The pentose phosphate pathway is a process of glucose turnover that produces NADPH as reducing equivalents and pentoses as essential parts of nucleotides. There are two different phases in the pathway. One is irreversible oxidative phase in which glucose-6P is converted to ribulose-5P by oxidative decarboxylation, and NADPH is generated. The other is reversible non-oxidative phase in which phosphorylated sugars are interconverted to generate xylulose-5P, ribulose-5P, and ribose-5P. Phosphoribosyl pyrophosphate (PRPP) formed from ribose-5P is an activated compound used in the biosynthesis of histidine and purine/pyrimidine nucleotides. This pathway map also shows the Entner-Doudoroff pathway where 6-P-gluconate is dehydrated and then cleaved into pyruvate and glyceraldehyde-3P.

## Modules complete in this genome
- PRPP biosynthesis, ribose-5P => PRPP (M00005)
- Pentose phosphate pathway, non-oxidative phase, fructose-6P => ribose-5P (M00007)

## Related pathways
- Glycolysis / Gluconeogenesis; Purine metabolism; Pyrimidine metabolism; Glyoxylate and dicarboxylate metabolism; Vitamin B6 metabolism
